A KEGG organism pathway
Organism: Polaribacter cellanae (Prokaryotes > Bacteria > Bacteroidota > Polaribacter)
Projected from a reference pathway through KEGG orthologs, so not all of it need apply to this organism.
Only part of this genome's gene assignments is listed here.

Reactions
  3-Oxo-OPC8-CoA => OPC6-CoA. OPC6-CoA + Acetyl-CoA <=> CoA + 3-Oxo-OPC8-CoA (R07891, EC 2.3.1.16). Catalysed by acetyl-CoA acyltransferase: J3359_00185.
  3-Oxo-OPC6-CoA => OPC4-CoA. OPC4-CoA + Acetyl-CoA <=> CoA + 3-Oxo-OPC6-CoA (R07895, EC 2.3.1.16). Catalysed by acetyl-CoA acyltransferase: J3359_00185.
  3-Oxo-OPC4-CoA => (+)-7-Isojasmonic acid CoA. (+)-7-Isojasmonic acid CoA + Acetyl-CoA <=> CoA + 3-Oxo-OPC4-CoA (R07899, EC 2.3.1.16). Catalysed by acetyl-CoA acyltransferase: J3359_00185.

The pathway described above: alpha-Linolenic acid metabolism - Polaribacter cellanae
KEGG pathway pcea00592
Class: Metabolism > Lipid metabolism
